altered Wnt signaling, canonical pathway
Canis lupus familiaris, Rat Genome Database Pathway Ontology annotations

A canonical Wnt signaling pathway that deviates from what its normal course should be. Mutations in core components of the canonical pathway have been implicated in several types of cancer as well as diseases other than cancer.

Identifier: PW:0000599
Parent terms: is a Wnt signaling, canonical pathway; is a altered Wnt signaling pathway
Evidence codes: ISO sequence orthology

Genes annotated directly (8):
- APC (APC regulator of WNT signaling pathway): ISO PMID:18432252
- AXIN1 (axin 1): ISO PMID:18432252
- AXIN2 (axin 2): ISO PMID:18432252
- CTNNB1 (catenin beta 1): ISO PMID:18432252
- LRP5 (LDL receptor related protein 5): ISO PMID:18432252
- MAP3K1 (mitogen-activated protein kinase kinase kinase 1): ISO PMID:20128690
- TCF7L2 (transcription factor 7 like 2): ISO PMID:18772397
- WNT9A (Wnt family member 9A): ISO PMID:18772397
